# Purine metabolism - Acidipropionibacterium virtanenii
KEGG pathway acij00230
Organism: Acidipropionibacterium virtanenii (Prokaryotes > Bacteria > Actinomycetota > Acidipropionibacterium)
Derived from the reference map by orthology, which does not show that the pathway is active here.
Class: Metabolism > Nucleotide metabolism

De novo purine biosynthesis, PRPP + glutamine => IMP (module M00048, complete in this genome):
(1) 5-Phospho-alpha-D-ribose 1-diphosphate + L-Glutamine => 5-Phosphoribosylamine. 5-Phosphoribosylamine + Diphosphate + L-Glutamate <=> L-Glutamine + 5-Phospho-alpha-D-ribose 1-diphosphate + H2O (R01072, EC 2.4.2.14). Catalysed by amidophosphoribosyltransferase: purF (JS278_00779).
(2) 5-Phosphoribosylamine => 5'-Phosphoribosylglycinamide. ATP + 5-Phosphoribosylamine + Glycine <=> ADP + Orthophosphate + 5'-Phosphoribosylglycinamide (R04144, EC 6.3.4.13). Catalysed by phosphoribosylamine---glycine ligase: purD (JS278_00763).
(3) 5'-Phosphoribosylglycinamide => 5'-Phosphoribosyl-N-formylglycinamide. 10-Formyltetrahydrofolate + 5'-Phosphoribosylglycinamide <=> Tetrahydrofolate + 5'-Phosphoribosyl-N-formylglycinamide (R04325, EC 2.1.2.2). Catalysed by phosphoribosylglycinamide formyltransferase 1: purN (JS278_01044).
(4) 5'-Phosphoribosyl-N-formylglycinamide => 2-(Formamido)-N1-(5'-phosphoribosyl)acetamidine. ATP + 5'-Phosphoribosyl-N-formylglycinamide + L-Glutamine + H2O <=> ADP + Orthophosphate + 2-(Formamido)-N1-(5'-phosphoribosyl)acetamidine + L-Glutamate (R04463, EC 6.3.5.3). Catalysed by phosphoribosylformylglycinamidine synthase subunit PurS: purC (JS278_00765); phosphoribosylformylglycinamidine synthase subunit PurQ / glutaminase: purQ (JS278_00766); phosphoribosylformylglycinamidine synthase subunit PurL: purL (JS278_00772).
(5) 2-(Formamido)-N1-(5'-phosphoribosyl)acetamidine => Aminoimidazole ribotide. ATP + 2-(Formamido)-N1-(5'-phosphoribosyl)acetamidine <=> ADP + Orthophosphate + Aminoimidazole ribotide (R04208, EC 6.3.3.1). Catalysed by phosphoribosylformylglycinamidine cyclo-ligase: purM (JS278_00780).
(6) Aminoimidazole ribotide => 5-Carboxyamino-1-(5-phospho-D-ribosyl)imidazole. ATP + Aminoimidazole ribotide + HCO3- <=> ADP + Orthophosphate + 5-Carboxyamino-1-(5-phospho-D-ribosyl)imidazole (R07404, EC 6.3.4.18). Catalysed by 5-(carboxyamino)imidazole ribonucleotide synthase: purK (JS278_01084).
(7) 5-Carboxyamino-1-(5-phospho-D-ribosyl)imidazole <=> 1-(5-Phospho-D-ribosyl)-5-amino-4-imidazolecarboxylate (R07405, EC 5.4.99.18). Catalysed by 5-(carboxyamino)imidazole ribonucleotide mutase: purE (JS278_01085).
(8) 1-(5-Phospho-D-ribosyl)-5-amino-4-imidazolecarboxylate <=> 1-(5'-Phosphoribosyl)-5-amino-4-(N-succinocarboxamide)-imidazole. ATP + 1-(5-Phospho-D-ribosyl)-5-amino-4-imidazolecarboxylate + L-Aspartate <=> ADP + Orthophosphate + 1-(5'-Phosphoribosyl)-5-amino-4-(N-succinocarboxamide)-imidazole (R04591, EC 6.3.2.6). Catalysed by phosphoribosylaminoimidazole-succinocarboxamide synthase: purC.
(9) 1-(5'-Phosphoribosyl)-5-amino-4-(N-succinocarboxamide)-imidazole <=> 1-(5'-Phosphoribosyl)-5-amino-4-imidazolecarboxamide. 1-(5'-Phosphoribosyl)-5-amino-4-(N-succinocarboxamide)-imidazole <=> Fumarate + 1-(5'-Phosphoribosyl)-5-amino-4-imidazolecarboxamide (R04559, EC 4.3.2.2). Catalysed by adenylosuccinate lyase: purB (JS278_00764).
(10) 1-(5'-Phosphoribosyl)-5-amino-4-imidazolecarboxamide => 1-(5'-Phosphoribosyl)-5-formamido-4-imidazolecarboxamide. 10-Formyltetrahydrofolate + 1-(5'-Phosphoribosyl)-5-amino-4-imidazolecarboxamide <=> Tetrahydrofolate + 1-(5'-Phosphoribosyl)-5-formamido-4-imidazolecarboxamide (R04560, EC 2.1.2.3). Catalysed by phosphoribosylaminoimidazolecarboxamide formyltransferase / IMP cyclohydrolase: purH (JS278_01045).
(11) 1-(5'-Phosphoribosyl)-5-formamido-4-imidazolecarboxamide <=> IMP. IMP + H2O <=> 1-(5'-Phosphoribosyl)-5-formamido-4-imidazolecarboxamide (R01127, EC 3.5.4.10). Catalysed by phosphoribosylaminoimidazolecarboxamide formyltransferase / IMP cyclohydrolase: purH.

Guanine ribonucleotide biosynthesis, IMP => GDP,GTP (module M00050, complete in this genome):
(1) IMP => Xanthosine 5'-phosphate. IMP + NAD+ + H2O <=> Xanthosine 5'-phosphate + NADH + H+ (R01130, EC 1.1.1.205). Catalysed by IMP dehydrogenase: guaB (JS278_01018), JS278_01019.
(2) Xanthosine 5'-phosphate => GMP. ATP + Xanthosine 5'-phosphate + Ammonia <=> AMP + Diphosphate + GMP (R01230, EC 6.3.5.2). Catalysed by GMP synthase (glutamine-hydrolysing): JS278_01128, guaA_1 (JS278_00982), guaA_2 (JS278_01022). Alternatively: ATP + Xanthosine 5'-phosphate + L-Glutamine + H2O <=> AMP + Diphosphate + GMP + L-Glutamate (R01231, EC 6.3.5.2). Catalysed by GMP synthase (glutamine-hydrolysing): JS278_01128, guaA_1, guaA_2.
(3) GMP <=> GDP. ATP + GMP <=> ADP + GDP (R00332, EC 2.7.4.8). Catalysed by guanylate kinase: gmk (JS278_01641).
(4) GDP <=> GTP. ATP + GDP <=> ADP + GTP (R00330, EC 2.7.4.6). Catalysed by nucleoside-diphosphate kinase: ndkA (JS278_02002).

Adenine ribonucleotide biosynthesis, IMP => ADP,ATP (module M00049, complete in this genome):
(1) IMP => N6-(1,2-Dicarboxyethyl)-AMP. GTP + IMP + L-Aspartate <=> GDP + Orthophosphate + N6-(1,2-Dicarboxyethyl)-AMP (R01135, EC 6.3.4.4). Catalysed by adenylosuccinate synthase: purA (JS278_00759).
(2) N6-(1,2-Dicarboxyethyl)-AMP => AMP. N6-(1,2-Dicarboxyethyl)-AMP <=> Fumarate + AMP (R01083, EC 4.3.2.2). Catalysed by adenylosuccinate lyase: purB.
(3) AMP <=> ADP. ATP + AMP <=> 2 ADP (R00127, EC 2.7.4.3). Catalysed by adenylate kinase: adk (JS278_00966).
(4) ADP <=> ATP. ATP + NDP <=> ADP + Nucleoside triphosphate (R00331, EC 2.7.4.6). Catalysed by nucleoside-diphosphate kinase: ndkA.

Deoxyribonucleotide biosynthesis, ADP/GDP/CDP/UDP => dATP/dGTP/dCTP/dUTP (module M00053, partly present):
(1) ADP => dADP. dADP + Thioredoxin disulfide + H2O <=> Thioredoxin + ADP (R02017, EC 1.17.4.1). Catalysed by ribonucleoside-diphosphate reductase alpha chain: nrdJ (JS278_01797).
(2) dADP <=> dATP. ATP + dADP <=> ADP + dATP (R01137, EC 2.7.4.6). Catalysed by nucleoside-diphosphate kinase: ndkA.
(3) New starting compound: GDP => dGDP. dGDP + Thioredoxin disulfide + H2O <=> GDP + Thioredoxin (R02019, EC 1.17.4.1). Catalysed by ribonucleoside-diphosphate reductase alpha chain: nrdJ.
(4) dGDP <=> dGTP. ATP + dGDP <=> ADP + dGTP (R01857, EC 2.7.4.6). Catalysed by nucleoside-diphosphate kinase: ndkA.
(5) New starting compound: CDP => dCDP. dCDP + Thioredoxin disulfide + H2O <=> Thioredoxin + CDP (R02024, EC 1.17.4.1). Catalysed by ribonucleoside-diphosphate reductase alpha chain: nrdJ.
(6) dCDP => dCTP. ATP + dCDP <=> ADP + dCTP (R02326, EC 2.7.4.6). Catalysed by nucleoside-diphosphate kinase: ndkA.
(7) New starting compound: UDP => dUDP. dUDP + Thioredoxin disulfide + H2O <=> Thioredoxin + UDP (R02018, EC 1.17.4.1). Catalysed by ribonucleoside-diphosphate reductase alpha chain: nrdJ.
(8) dUDP => dUTP. ATP + dUDP <=> ADP + dUTP (R02331, EC 2.7.4.6). Catalysed by nucleoside-diphosphate kinase: ndkA.

Adenine ribonucleotide degradation, AMP => Urate (module M00958, partly present):
(1) AMP => IMP. Reaction R00181. No gene is listed for this step.
(2) IMP => Inosine. IMP + H2O <=> Inosine + Orthophosphate (R01126, EC 3.1.3.5). Catalysed by 5'-nucleotidase: yhcR (JS278_00323), JS278_03107; 5'-nucleotidase: nagD (JS278_00862).
(3) From the substrate of step 1: AMP => Adenosine. AMP + H2O <=> Adenosine + Orthophosphate (R00183, EC 3.1.3.5). Catalysed by 5'-nucleotidase: yhcR, JS278_03107; 5'-nucleotidase: nagD.
(4) Adenosine => Inosine. Adenosine + H2O <=> Inosine + Ammonia (R01560, EC 3.5.4.4). Catalysed by adenosine deaminase: add (JS278_00189); purine-nucleoside/S-methyl-5'-thioadenosine phosphorylase / adenosine deaminase: JS278_02036.
(5) Inosine <=> Hypoxanthine. Inosine + Orthophosphate <=> Hypoxanthine + alpha-D-Ribose 1-phosphate (R01863, EC 2.4.2.1). Catalysed by purine-nucleoside phosphorylase: punA (JS278_01068); purine-nucleoside/S-methyl-5'-thioadenosine phosphorylase / adenosine deaminase: JS278_02036.
(6) Hypoxanthine => Xanthine. Reaction R01768 or R01769. No gene is listed for this step.
(7) Xanthine => Urate. Reaction R02103 or R02107. No gene is listed for this step.

Guanine ribonucleotide degradation, GMP => Urate (module M00959, partly present):
(1) GMP => Guanosine. GMP + H2O <=> Guanosine + Orthophosphate (R01227, EC 3.1.3.5). Catalysed by 5'-nucleotidase: yhcR, JS278_03107; 5'-nucleotidase: nagD.
(2) Guanosine <=> Guanine. Guanosine + Orthophosphate <=> Guanine + alpha-D-Ribose 1-phosphate (R02147, EC 2.4.2.1). Catalysed by purine-nucleoside phosphorylase: punA; purine-nucleoside/S-methyl-5'-thioadenosine phosphorylase / adenosine deaminase: JS278_02036.
(3) Guanine => Xanthine. Reaction R01676. No gene is listed for this step.
(4) Xanthine => Urate. Reaction R02103 or R02107. No gene is listed for this step.

Further reactions:
  (S)-Allantoin <=> Allantoate. (S)-Allantoin + H2O <=> Allantoate (R02425, EC 3.5.2.5). Catalysed by allantoinase: allB (JS278_02753).
  D-Ribose 5-phosphate => 5-Phospho-alpha-D-ribose 1-diphosphate. ATP + D-Ribose 5-phosphate <=> AMP + 5-Phospho-alpha-D-ribose 1-diphosphate (R01049, EC 2.7.6.1). Catalysed by ribose-phosphate pyrophosphokinase: prs (JS278_02328).
  1-(5'-Phosphoribosyl)-5-amino-4-imidazolecarboxamide <=> 5-Amino-4-imidazolecarboxyamide. 1-(5'-Phosphoribosyl)-5-amino-4-imidazolecarboxamide + Diphosphate <=> 5-Amino-4-imidazolecarboxyamide + 5-Phospho-alpha-D-ribose 1-diphosphate (R04378, EC 2.4.2.7). Catalysed by adenine phosphoribosyltransferase: apt (JS278_01611).
  Hypoxanthine => IMP. IMP + Diphosphate <=> Hypoxanthine + 5-Phospho-alpha-D-ribose 1-diphosphate (R01132, EC 2.4.2.8). Catalysed by hypoxanthine phosphoribosyltransferase: hpt (JS278_00655).
  Adenine <=> Deoxyadenosine. Deoxyadenosine + Orthophosphate <=> Adenine + 2-Deoxy-D-ribose 1-phosphate (R02557, EC 2.4.2.1). Catalysed by purine-nucleoside phosphorylase: punA.
  dAMP <=> dADP. ATP + dAMP <=> ADP + dADP (R01547, EC 2.7.4.3). Catalysed by adenylate kinase: adk.
  dAMP <=> Deoxyadenosine. dAMP + H2O <=> Deoxyadenosine + Orthophosphate (R02088, EC 3.1.3.5). Catalysed by 5'-nucleotidase: yhcR, JS278_03107; 5'-nucleotidase: nagD.
  Deoxyadenosine => Deoxyinosine. Deoxyadenosine + H2O <=> Deoxyinosine + Ammonia (R02556, EC 3.5.4.4). Catalysed by adenosine deaminase: add.
  Deoxyinosine <=> Hypoxanthine. Deoxyinosine + Orthophosphate <=> Hypoxanthine + 2-Deoxy-D-ribose 1-phosphate (R02748, EC 2.4.2.1). Catalysed by purine-nucleoside phosphorylase: punA.
  AMP <=> Adenine. AMP + Diphosphate <=> Adenine + 5-Phospho-alpha-D-ribose 1-diphosphate (R00190, EC 2.4.2.7). Catalysed by adenine phosphoribosyltransferase: apt.
  Adenosine <=> Adenine. Adenosine + Orthophosphate <=> Adenine + alpha-D-Ribose 1-phosphate (R01561, EC 2.4.2.1). Catalysed by purine-nucleoside phosphorylase: punA; purine-nucleoside/S-methyl-5'-thioadenosine phosphorylase / adenosine deaminase: JS278_02036.
  Xanthine => Xanthosine 5'-phosphate. Xanthosine 5'-phosphate + Diphosphate <=> Xanthine + 5-Phospho-alpha-D-ribose 1-diphosphate (R02142, EC 2.4.2.8). Catalysed by hypoxanthine phosphoribosyltransferase: hpt.
  Xanthosine 5'-phosphate => Xanthosine. Xanthosine 5'-phosphate + H2O <=> Xanthosine + Orthophosphate (R02719, EC 3.1.3.5). Catalysed by 5'-nucleotidase: yhcR, JS278_03107; 5'-nucleotidase: nagD.
  Xanthosine <=> Xanthine. Xanthosine + Orthophosphate <=> Xanthine + alpha-D-Ribose 1-phosphate (R02297, EC 2.4.2.1). Catalysed by purine-nucleoside phosphorylase: punA.
  (S)-Allantoin <=> (R)(-)-Allantoin (R03925, EC 5.1.99.3). Catalysed by allantoin racemase: JS278_02751.
  Allantoate => (S)-Ureidoglycine. Allantoate + H2O <=> (S)-Ureidoglycine + Ammonia + CO2 (R02423, EC 3.5.3.9). Catalysed by allantoate deiminase: amaB (JS278_02755).
  Carbamoyl phosphate => HCO3- + Ammonia. ATP + Ammonia + HCO3- <=> ADP + Carbamoyl phosphate + H2O (R00150, EC 2.7.2.2). Catalysed by carbamate kinase: arcC1 (JS278_02762).
  (S)-Ureidoglycine => Glycine + Oxalureate. (S)-Ureidoglycine + Glyoxylate <=> Glycine + Oxalureate (R10908, EC 2.6.1.112). Catalysed by (S)-ureidoglycine---glyoxylate transaminase: pucG (JS278_02754).
  ADP => P1,P4-Bis(5'-adenosyl)tetraphosphate. ADP + ATP <=> Orthophosphate + P1,P4-Bis(5'-adenosyl)tetraphosphate (R00126, EC 2.7.7.53). Catalysed by ATP adenylyltransferase: JS278_01754.
  GMP => IMP. IMP + Ammonia + NADP+ <=> GMP + NADPH + H+ (R01134, EC 1.7.1.7). Catalysed by GMP reductase: guaB1 (JS278_02095).
  Guanine => GMP. GMP + Diphosphate <=> Guanine + 5-Phospho-alpha-D-ribose 1-diphosphate (R01229, EC 2.4.2.8). Catalysed by hypoxanthine phosphoribosyltransferase: hpt.
  dGTP => dGMP. dGTP + H2O <=> dGMP + Diphosphate (R01855, EC 3.6.1.-). Catalysed by XTP/dITP diphosphohydrolase: JS278_01112.
  dGMP <=> Deoxyguanosine. dGMP + H2O <=> Deoxyguanosine + Orthophosphate (R01968, EC 3.1.3.5). Catalysed by 5'-nucleotidase: yhcR, JS278_03107; 5'-nucleotidase: nagD.
  dGMP <=> dGDP. ATP + dGMP <=> ADP + dGDP (R02090, EC 2.7.4.8). Catalysed by guanylate kinase: gmk.
  N6-Succino-2-amino-2'-deoxyadenylate => dZMP. N6-Succino-2-amino-2'-deoxyadenylate <=> dZMP + Fumarate (R12851, EC 4.3.2.2). Catalysed by adenylosuccinate lyase: purB.
  dZMP => dZDP. dZMP + ATP <=> dZDP + ADP (R12852, EC 2.7.4.8). Catalysed by guanylate kinase: gmk.
  dZDP => dZTP. dZDP + ATP <=> dZTP + ADP (R12853, EC 2.7.4.6). Catalysed by nucleoside-diphosphate kinase: ndkA.
  Deoxyguanosine <=> Guanine. Deoxyguanosine + Orthophosphate <=> Guanine + 2-Deoxy-D-ribose 1-phosphate (R01969, EC 2.4.2.1). Catalysed by purine-nucleoside phosphorylase: punA.
  dGTP => Deoxyguanosine. dGTP + H2O <=> Deoxyguanosine + Triphosphate (R01856, EC 3.1.5.1). Catalysed by dGTPase: dgt (JS278_01872).
  GTP => Guanosine 3'-diphosphate 5'-triphosphate. ATP + GTP <=> AMP + Guanosine 3'-diphosphate 5'-triphosphate (R00429, EC 2.7.6.5). Catalysed by GTP diphosphokinase / guanosine-3',5'-bis(diphosphate) 3'-diphosphatase: relA (JS278_01613); GTP pyrophosphokinase: yjbM (JS278_01203).
  Guanosine 3'-diphosphate 5'-triphosphate <=> Guanosine 3',5'-bis(diphosphate). Guanosine 3'-diphosphate 5'-triphosphate + H2O <=> Guanosine 3',5'-bis(diphosphate) + Orthophosphate (R03409, EC 3.6.1.11, 3.6.1.40). Catalysed by exopolyphosphatase / guanosine-5'-triphosphate,3'-diphosphate pyrophosphatase: gppA (JS278_02316).
  Guanosine 3',5'-bis(diphosphate) <=> GDP. Guanosine 3',5'-bis(diphosphate) + H2O <=> GDP + Diphosphate (R00336, EC 3.1.7.2). Catalysed by GTP diphosphokinase / guanosine-3',5'-bis(diphosphate) 3'-diphosphatase: relA.
  IDP <=> ITP. ATP + IDP <=> ADP + ITP (R00722, EC 2.7.4.6). Catalysed by nucleoside-diphosphate kinase: ndkA.
  ITP => IMP. ITP + H2O <=> IMP + Diphosphate (R00720, EC 3.6.1.66). Catalysed by XTP/dITP diphosphohydrolase: JS278_01112.
  alpha-D-Ribose 1-phosphate <=> D-Ribose 5-phosphate (R01057, EC 5.4.2.2). Catalysed by phosphoglucomutase: pgm (JS278_01556).
  XTP => Xanthosine 5'-phosphate. XTP + H2O <=> Xanthosine 5'-phosphate + Diphosphate (R02720, EC 3.6.1.66). Catalysed by XTP/dITP diphosphohydrolase: JS278_01112.
  dIDP <=> dITP. ATP + dIDP <=> ADP + dITP (R03530, EC 2.7.4.6). Catalysed by nucleoside-diphosphate kinase: ndkA.
  dITP => 2'-Deoxyinosine 5'-phosphate. dITP + H2O <=> 2'-Deoxyinosine 5'-phosphate + Diphosphate (R03531, EC 3.6.1.66). Catalysed by XTP/dITP diphosphohydrolase: JS278_01112.
  Sulfate => Adenylyl sulfate. ATP + Sulfate <=> Diphosphate + Adenylyl sulfate (R00529, EC 2.7.7.4). Catalysed by sulfate adenylyltransferase subunit 1: cysNC (JS278_00124); sulfate adenylyltransferase subunit 2: cysD (JS278_00123).
  Adenylyl sulfate => P1,P4-Bis(5'-adenosyl)tetraphosphate. Adenylyl sulfate + ATP <=> Sulfate + P1,P4-Bis(5'-adenosyl)tetraphosphate (R01618, EC 2.7.7.53). Catalysed by ATP adenylyltransferase: JS278_01754.

Modules complete in this genome:
  De novo purine biosynthesis, PRPP + glutamine => IMP (M00048)
  Adenine ribonucleotide biosynthesis, IMP => ADP,ATP (M00049)
  Guanine ribonucleotide biosynthesis, IMP => GDP,GTP (M00050)
  PRPP biosynthesis, ribose-5P => PRPP (M00005)
